Pathway: Kaposi sarcoma-associated herpesvirus infection - Equus przewalskii (Przewalski's horse)
KEGG pathway epz05167
Organism: Equus przewalskii (Przewalski's horse) (Eukaryotes > Animals > Mammals > Perissodactyla)
Genes are placed on KEGG's reference pathway by orthology. The organism may not use every step.
Class: Human Diseases > Infectious disease: viral

Kaposi sarcoma-associated herpesvirus (KSHV), also known as human herpesvirus 8 (HHV-8), is the most recently identified human tumor virus, and is associated with the pathogenesis of Kaposi's sarcoma (KS), primary effusion lymphoma (PEL), and Multicentric Castleman's disease (MCD). Like all other herpesviruses, KSHV displays two modes of life cycle, latency and lytic replication, which are characterized by the patterns of viral gene expression. Genes expressed in latency (LANA, v-cyclin, v-FLIP, Kaposins A, B and C and viral miRNAs) are mainly thought to facilitate the establishment of life long latency in its host and survival against the host innate, and adaptive immune surveillance mechanisms. Among the viral proteins shown to be expressed during lytic replication are potent signaling molecules such as vGPCR, vIL6, vIRFs, vCCLs, K1 and K15, which have been implicated experimentally in the angiogenic and inflammatory phenotype observed in KS lesions. Several of these latent viral and lytic proteins are known to transform host cells, linking KSHV with the development of severe human malignancies.

Interactions and regulation (reference wiring, genes placed by orthology)
- TLR3 activates TICAM1.
- TICAM1 activates TRAF3.
- TRAF3 activates the complex of TBK1 + IKBKE.
- The complex of TBK1 + IKBKE activates IRF7 and IRF3 by phosphorylation.
- IRF7 indirectly activates IRF7 and the complex of IRF7 + IRF3.
- IRF7 induces expression of 103558747 [IFNA] group (103558747 [IFNA], 103558748 [IFNA], 103558749 [IFNA], 103558750 [IFNA], 103544584 [IFNA], 103563152 [IFNA], 103563154 [IFNA], 103567855 [IFNA]).
- The complex of IRF7 + IRF3 activates CREBBP/EP300.
- CREBBP/EP300 induces expression of IFNB1/103563147 [IFNB]/103563150 [IFNB].
- IRF3 indirectly activates IRF3.
- IRF3 activates CREBBP/EP300.
- IFNB1 group (IFNB1, 103563147 [IFNB], 103563150 [IFNB], 103558747 [IFNA], 103558748 [IFNA], 103558749 [IFNA], 103558750 [IFNA], 103544584 [IFNA], 103563152 [IFNA], 103563154 [IFNA], 103567855 [IFNA]) activates IFNAR1/IFNAR2.
- IFNAR1/IFNAR2 activates JAK1 and TYK2.
- JAK1 activates the complex of STAT2 + STAT1.
- The complex of STAT2 + STAT1 binds IRF9.
- IRF9 induces expression of IRF7 and EIF2AK2.
- TYK2 activates the complex of STAT2 + STAT1.
- FAS activates FADD.
- FADD activates CASP8.
- CASP8 activates BID.
- BID activates BAX and BAK1.
- BAK1 indirectly activates CYCS/103547975 [CYC].
- CYCS/103547975 [CYC] indirectly activates BAX.
- CYCS/103547975 [CYC] activates CASP9.
- CASP9 activates CASP3.
- MAPK14 group (MAPK14, MAPK13, MAPK12, MAPK11) binds MAP2K6 and MAPKAPK2.
- MAP2K6 binds MAPKAPK2.
- MAPK14 group activates MAPKAPK2 by phosphorylation.
- TNFRSF1A activates TRADD.
- TRADD activates TRAF2.
- TRAF2 activates CHUK/IKBKB/IKBKG.
- CHUK/IKBKB/IKBKG phosphorylates NFKBIA.
- NFKB1/RELA dissociates from NFKBIA.
- The complex of ATG14 + PIK3C3 + BECN2/BECN1 activates MAP1LC3B group (MAP1LC3B, MAP1LC3A, MAP1LC3C, 103555813 [MAP1LC], 103564069 [MAP1LC], 103564607 [MAP1LC], 103562395 [MAP1LC]).
- ATG3 activates MAP1LC3B group.
- TP53 induces expression of CDKN1A.
- CDKN1A inhibits CDK4/CDK6.
- CDK4/CDK6 phosphorylates RB1.
- RB1 dissociates from E2F1/E2F2/E2F3.
- GNB1 group (GNB1, GNB2, GNB3, GNB4, GNB5, GNG2, GNG3, GNG4, GNG5, GNG8, GNG11, GNG12, GNG14, GNG13, GNGT1, GNGT2) activates PIK3CG/PIK3R5/PIK3R6 and HRAS/KRAS/NRAS.
- HRAS/KRAS/NRAS activates RAF1.
- RAF1 activates MAP2K1/MAP2K2 by phosphorylation.
- MAP2K1/MAP2K2 activates MAPK3/MAPK1 by phosphorylation.
- MAPK3/MAPK1 activates HIF1A and FOS by phosphorylation.
- HIF1A induces expression of VEGFA and 103565789 [CXCL1_2_3]/103565792 [CXCL1_2_3].
- FOS induces expression of PDGFB, VEGFA, ANGPT2 and 103565789 [CXCL1_2_3]/103565792 [CXCL1_2_3].
- PIK3CG/PIK3R5/PIK3R6 indirectly activates PREX1.
- PREX1 activates 103552260 [RAC1].
- 103552260 [RAC1] indirectly activates MAPK8/MAPK10/MAPK9.
- MAPK8/MAPK10/MAPK9 activates NFKB1/RELA.
- NFKB1/RELA induces expression of IL6, CXCL8 and 103565789 [CXCL1_2_3]/103565792 [CXCL1_2_3].
- SYK activates HRAS/KRAS/NRAS, PIK3CD group (PIK3CD, PIK3CA, PIK3R1, PIK3R3, PIK3R2, 103554655 [PIK3CA_B_D]) and PLCG2.
- PIK3CD group activates Phosphatidylinositol-3,4,5-trisphosphate.
- Phosphatidylinositol-3,4,5-trisphosphate activates AKT2/AKT1/AKT3.
- AKT2/AKT1/AKT3 indirectly activates MTOR.
- AKT2/AKT1/AKT3 activates CHUK/IKBKB/IKBKG by phosphorylation.
- NFKBIA dissociates from NFKB1/RELA.
- PLCG2 activates D-myo-Inositol 1,4,5-trisphosphate and Diacylglycerol.
- D-myo-Inositol 1,4,5-trisphosphate activates ITPR1 group (ITPR1, ITPR2, ITPR3, 103548182 [ITPR2]).
- ITPR1 group activates Calcium cation.
- Calcium cation activates CALML5 group (CALML5, CALML3, CALM1, CALM2, CALML4, CALM3, CALML6).
- CALML5 group binds PPP3CB group (PPP3CB, PPP3CA, PPP3CC, PPP3R1, PPP3R2).
- PPP3CB group activates NFATC2 group (NFATC2, NFATC3, NFATC4, 103563745 [NFATC1]) by dephosphorylation.
- NFATC2 group induces expression of RCAN1 and 103565789 [CXCL1_2_3]/103565792 [CXCL1_2_3].
- PLCG1 activates D-myo-Inositol 1,4,5-trisphosphate and Diacylglycerol.
- MAP2K4/MAP2K7 activates MAPK8/MAPK10/MAPK9.
- MAPK8/MAPK10/MAPK9 activates FOS by phosphorylation.
- IL6ST activates JAK2.
- JAK2 activates STAT3.
- GSK3B inhibits CTNNB1 by phosphorylation.
- CTNNB1 activates TCF7 group (TCF7, TCF7L1, TCF7L2, LEF1).
- TCF7 group induces expression of CREB1 and MYC.

Genes
- C3 (103540378): complement C3 [K03990]
- TLR3 (103558001): toll like receptor 3 [K05401]
- TICAM1 (103545173): toll like receptor adaptor molecule 1 [K05842]
- TRAF3 (103563515): TNF receptor associated factor 3 [K03174]
- IKBKE (103553835): inhibitor of nuclear factor kappa B kinase subunit epsilon [K07211; EC 2.7.11.10]
- TBK1 (103557811): TANK binding kinase 1 [K05410; EC 2.7.11.10]
- IRF7 (103567336): interferon regulatory factor 7 [K09447]
- 103558747: interferon alpha-2-like [K05414]
- 103558748: interferon alpha-3 [K05414]
- 103558749: interferon alpha-6-like [K05414]
- 103558750: interferon alpha-2 [K05414]
- 103544584: interferon alpha-14-like [K05414]
- 103563152: interferon alpha-2-like [K05414]
- 103563154: interferon alpha-2-like [K05414]
- 103567855: interferon alpha-1-like [K05414]
- IRF3 (103541756): interferon regulatory factor 3 [K05411]
- CREBBP (103553025): CREB binding protein [K04498; EC 2.3.1.48]
- EP300 (103556116): E1A binding protein p300 [K04498; EC 2.3.1.48]
- 103563147: interferon beta-like [K05415]
- IFNB1 (103563148): interferon beta [K05415]
- 103563150: interferon beta-like [K05415]
- IFNAR1 (103549120): interferon alpha and beta receptor subunit 1 [K05130]
- IFNAR2 (103549136): interferon alpha and beta receptor subunit 2 [K05131]
- JAK1 (103560394): Janus kinase 1 [K11217; EC 2.7.10.2]
- TYK2 (103541709): non-receptor tyrosine-protein kinase TYK2-like [K11219; EC 2.7.10.2]
- STAT1 (103548655): signal transducer and activator of transcription 1 [K11220]
- STAT2 (103557548): signal transducer and activator of transcription 2 [K11221]
- IRF9 (103564029): interferon regulatory factor 9 [K04693]
- EIF2AK2 (103548399): eukaryotic translation initiation factor 2 alpha kinase 2 [K16195; EC 2.7.11.1]
- MAPK14 (103565534): mitogen-activated protein kinase 14 [K04441; EC 2.7.11.24]
- MAPK13 (103563198): mitogen-activated protein kinase 13 [K04441; EC 2.7.11.24]
- MAPK12 (103559485): mitogen-activated protein kinase 12 [K04441; EC 2.7.11.24]
- MAPK11 (103559491): mitogen-activated protein kinase 11 [K04441; EC 2.7.11.24]
- MAPKAPK2 (103567219): mitogen-activated protein kinase-activated protein kinase 2 [K04443; EC 2.7.11.1]
- MAP2K6 (103564566): mitogen-activated protein kinase kinase 6 [K04433; EC 2.7.12.2]
- IL6 (103561141): interleukin 6 [K05405]
- CSF2 (103556575): colony stimulating factor 2 [K05427]
- CCR3 (103555073): C-C motif chemokine receptor 3 [K04178]
- CCR5 (103567211): C-C chemokine receptor type 5 [K04180]
- CCR1 (103555072): C-C motif chemokine receptor 1 [K04176]
- CCR4 (103561101): C-C motif chemokine receptor 4 [K04179]
- CCR8 (103547099): C-C motif chemokine receptor 8 [K04183]
- FAS (103558124): Fas cell surface death receptor [K04390]
- FADD (103566999): Fas associated via death domain [K02373]
- CASP8 (103565685): caspase 8 [K04398; EC 3.4.22.61]
- BID (103559205): BH3 interacting domain death agonist [K04726]
- BAX (103553312): BCL2 associated X, apoptosis regulator [K02159]
- BAK1 (103544222): BCL2 antagonist/killer 1 [K14021]
- 103547975: cytochrome c [K08738]
- CYCS (103561978): cytochrome c [K08738]
- CASP9 (103565016): caspase 9 [K04399; EC 3.4.22.62]
- CASP3 (103549132): caspase 3 [K02187; EC 3.4.22.56]
- TNFRSF1A (103546993): TNF receptor superfamily member 1A [K03158]
- TRADD (103542683): TNFRSF1A associated via death domain [K03171]
- TRAF2 (103567822): TNF receptor associated factor 2 [K03173; EC 2.3.2.27]
- CHUK (103567228): conserved helix-loop-helix ubiquitous kinase [K04467; EC 2.7.11.10]
- IKBKB (103562903): inhibitor of nuclear factor kappa [K07209; EC 2.7.11.10]
- IKBKG (103543979): NF-kappa-B essential modulator-like [K07210]
- NFKBIA (103546400): NFKB inhibitor alpha [K04734]
- NFKB1 (103556719): nuclear factor kappa [K02580]
- RELA (103543692): RELA proto-oncogene, NF-kB subunit [K04735]
- TP53 (103557703): tumor protein p53 [K04451]
- CDKN1A (103564535): cyclin dependent kinase inhibitor 1A [K06625]
- CDK4 (103553644): cyclin dependent kinase 4 [K02089; EC 2.7.11.22]
- CDK6 (103549196): cyclin dependent kinase 6 [K02091; EC 2.7.11.22]
- RB1 (103549440): retinoblastoma-associated protein isoform X1 [K06618]
- E2F1 (103541516): transcription factor E2F1 [K17454]
- E2F2 (103551301): transcription factor E2F2 isoform X1 [K09389]
- E2F3 (103549781): transcription factor E2F3 isoform X3 [K06620]
- 103544108: saoe class I histocompatibility antigen [K06751]
- 103544263: HLA class I histocompatibility antigen [K06751]
- 103544779: class I histocompatibility antigen [K06751]
- 103544915: patr class I histocompatibility antigen [K06751]
- 103544893: HLA class I histocompatibility antigen [K06751]
- 103543990: patr class I histocompatibility antigen [K06751]
- 103544101: class I histocompatibility antigen [K06751]
- 103544987: HLA class I histocompatibility antigen [K06751]
- 103545903: DLA class I histocompatibility antigen [K06751]
- 103545933: HLA class I histocompatibility antigen [K06751]
- 103567269: HLA class I histocompatibility antigen [K06751]
- 103542270: HLA class I histocompatibility antigen [K06751]
- 103542271: popy class I histocompatibility antigen [K06751]
- 103545683: DLA class I histocompatibility antigen [K06751]
- 103545236: saoe class I histocompatibility antigen [K06751]
- 103545593: saoe class I histocompatibility antigen [K06751]
- IFNGR1 (103549045): interferon gamma receptor 1 [K05132]
- ICAM1 (103558066): intercellular adhesion molecule 1 [K06490]
- CD86 (103548423): CD86 molecule [K05413]
- 103544088: MHC class I polypeptide-related sequence B-like [K07985]
- 103541161: MHC class I polypeptide-related sequence B-like [K07985]
- 103545592: MHC class I polypeptide-related sequence B-like [K07985]
- CLEC2B (103540422): C-type lectin domain family 2 member B [K10071]
- UBA52 (103567549): ubiquitin A-52 residue ribosomal protein fusion product 1 [K02927]
- 103555326: E3 ubiquitin-protein ligase parkin-like [K02977]
- RPS27A (103546262): ribosomal protein S27a [K02977]
- UBB (103545744): polyubiquitin-B [K08770]
- BECN2 (103544117): beclin-2-like [K08334]
- BECN1 (103550344): beclin 1 [K08334]
- ATG14 (103561925): autophagy related 14 [K17889]
- PIK3C3 (103543294): phosphatidylinositol 3-kinase catalytic subunit type 3-like [K00914; EC 2.7.1.137]
- ATG3 (103557587): autophagy related 3 [K08343]
- MAP1LC3B (103541919): microtubule associated protein 1 light chain 3 beta [K10435]
- MAP1LC3A (103553791): microtubule associated protein 1 light chain 3 alpha [K10435]
- 103555813: microtubule-associated proteins 1A/1B light chain 3 beta 2-like [K10435]
- MAP1LC3C (103559026): microtubule associated protein 1 light chain 3 gamma [K10435]
- 103564069: microtubule-associated proteins 1A/1B light chain 3B-like [K10435]
- 103564607: microtubule-associated proteins 1A/1B light chain 3 beta 2-like [K10435]
- 103562395: microtubule-associated proteins 1A/1B light chain 3B [K10435]
- GNB1 (103567413): G protein subunit beta 1 [K04536]
- GNB2 (103555641): G protein subunit beta 2 [K04537]
- GNB3 (103547020): G protein subunit beta 3 [K07825]
- GNB4 (103551737): G protein subunit beta 4 [K04538]
- GNB5 (103548465): G protein subunit beta 5 [K04539]
- GNG2 (103543306): guanine nucleotide-binding protein G(I)/G(S)/G(O) subunit gamma-2 [K07826]
- GNG3 (103558941): G protein subunit gamma 3 [K04540]
- GNG4 (103547680): G protein subunit gamma 4 [K04541]
- GNG5 (103557283): G protein subunit gamma 5 [K04542]
- GNG8 (103542500): G protein subunit gamma 8 [K04544]
- GNG11 (103542169): G protein subunit gamma 11 [K04546]
- GNG12 (103564847): G protein subunit gamma 12 [K04347]
- GNG14 (103542772): guanine nucleotide-binding protein G(I)/G(S)/G(O) subunit gamma-7 [K04347]
- GNG13 (103565302): G protein subunit gamma 13 [K04547]
- GNGT1 (103568001): G protein subunit gamma transducin 1 [K04548]
- GNGT2 (103551067): G protein subunit gamma transducin 2 [K04549]
- HRAS (103567332): HRas proto-oncogene, GTPase [K02833]
- KRAS (103546629): KRAS proto-oncogene, GTPase [K07827]
- NRAS (103552675): neuroblastoma RAS viral oncogene homolog [K07828]
- RAF1 (103554541): Raf-1 proto-oncogene, serine/threonine kinase [K04366; EC 2.7.11.1]
- MAP2K1 (103549630): mitogen-activated protein kinase kinase 1 [K04368; EC 2.7.12.2]
- MAP2K2 (103543290): dual specificity mitogen-activated protein kinase kinase 2-like [K04369; EC 2.7.12.2]
- MAPK3 (103547261): mitogen-activated protein kinase 3 [K04371; EC 2.7.11.24]
- MAPK1 (103562408): mitogen-activated protein kinase 1 [K04371; EC 2.7.11.24]
- HIF1A (103562790): hypoxia inducible factor 1 alpha subunit [K08268]
- FOS (103548618): Fos proto-oncogene, AP-1 transcription factor subunit [K04379]
- PIK3CG (103557800): phosphatidylinositol-4,5-bisphosphate 3-kinase catalytic subunit gamma [K21289; EC 2.7.1.153]
- PIK3R5 (103564501): phosphoinositide-3-kinase regulatory subunit 5 [K21290]
- PIK3R6 (103564503): phosphoinositide-3-kinase regulatory subunit 6 [K21290]
- PIK3CD (103549076): phosphatidylinositol-4,5-bisphosphate 3-kinase catalytic subunit delta [K00922; EC 2.7.1.153]
- 103554655: phosphatidylinositol 4 [K00922; EC 2.7.1.153]
- PIK3CA (103552150): phosphatidylinositol-4,5-bisphosphate 3-kinase catalytic subunit alpha [K00922; EC 2.7.1.153]
- PIK3R1 (103548220): phosphoinositide-3-kinase regulatory subunit 1 [K02649]
- PIK3R3 (103551868): phosphoinositide-3-kinase regulatory subunit 3 [K02649]
- PIK3R2 (103561550): phosphoinositide-3-kinase regulatory subunit 2 [K02649]
- AKT2 (103560497): AKT serine/threonine kinase 2 [K04456; EC 2.7.11.1]
- AKT1 (103540249): AKT serine/threonine kinase 1 [K04456; EC 2.7.11.1]
- AKT3 (103555421): AKT serine/threonine kinase 3 [K04456; EC 2.7.11.1]
- MTOR (103552237): mechanistic target of rapamycin [K07203; EC 2.7.11.1]
- PREX1 (103544089): phosphatidylinositol-3,4,5-trisphosphate dependent Rac exchange factor 1 [K12365]
- 103552260: ras-related C3 botulinum toxin substrate 1-like [K04392]
- MAPK8 (103549414): mitogen-activated protein kinase 8 [K04440; EC 2.7.11.24]
- MAPK10 (103553980): mitogen-activated protein kinase 10 [K04440; EC 2.7.11.24]
- MAPK9 (103567629): mitogen-activated protein kinase 9 [K04440; EC 2.7.11.24]
- CD200R1 (103560842): CD200 receptor 1 [K21668]
- CD200R1L (103560843): CD200 receptor 1 like [K21668]
- SYK (103565660): spleen associated tyrosine kinase [K05855; EC 2.7.10.2]
- SRC (103560907): SRC proto-oncogene, non-receptor tyrosine kinase [K05704; EC 2.7.10.2]
- HCK (103554273): HCK proto-oncogene, Src family tyrosine kinase [K08893; EC 2.7.10.2]
- LYN (103552502): LYN proto-oncogene, Src family tyrosine kinase [K05854; EC 2.7.10.2]
- MAP2K4 (103567795): dual specificity mitogen-activated protein kinase kinase 4-like [K04430; EC 2.7.12.2]
- MAP2K7 (103543808): mitogen-activated protein kinase kinase 7 [K04431; EC 2.7.12.2]
- PLCG2 (103558212): phospholipase [K05859; EC 3.1.4.11]
- PLCG1 (103562208): phospholipase [K01116; EC 3.1.4.11]
- ITPR1 (103550297): inositol 1,4,5-trisphosphate receptor type 1 [K04958]
- ITPR2 (103546630): inositol 1,4,5-trisphosphate receptor type 2 [K04959]
- 103548182: inositol 1 [K04959]
- ITPR3 (103564724): inositol 1,4,5-trisphosphate receptor type 3 [K04960]
- CALML5 (103548885): calmodulin like 5 [K02183]
- CALML3 (103548886): calmodulin like 3 [K02183]
- CALM1 (103549905): calmodulin 1 [K02183]
- CALM2 (103558105): calmodulin 2 [K02183]
- CALML4 (103564053): calmodulin-like protein 4 [K02183]
- CALM3 (103544963): calmodulin-alpha-like [K02183]
- CALML6 (103567415): calmodulin like 6 [K02183]
- PPP3CB (103549452): protein phosphatase 3 catalytic subunit beta [K04348; EC 3.1.3.16]
- PPP3CA (103552390): protein phosphatase 3 catalytic subunit alpha [K04348; EC 3.1.3.16]
- PPP3CC (103552773): protein phosphatase 3 catalytic subunit gamma [K04348; EC 3.1.3.16]
- PPP3R1 (103548960): protein phosphatase 3 regulatory subunit B, alpha [K06268]
- PPP3R2 (103552460): protein phosphatase 3 regulatory subunit B, beta [K06268]
- 103563745: nuclear factor of activated T-cells [K04446]
- NFATC2 (103554877): nuclear factor of activated T-cells 2 [K17332]
- NFATC3 (103549708): nuclear factor of activated T-cells 3 [K17333]
- NFATC4 (103561060): nuclear factor of activated T-cells 4 [K17334]
- CXCL8 (103566768): C-X-C motif chemokine ligand 8 [K10030]
- PTGS2 (103547078): prostaglandin-endoperoxide synthase 2 [K11987; EC 1.14.99.1]
- 103565789: growth-regulated alpha protein-like [K05505]
- 103565792: uncharacterized LOC103565792 [K05505]
- RCAN1 (103548901): regulator of calcineurin 1 [K17901]
- VEGFA (103548136): vascular endothelial growth factor [K05448]
- PDGFB (103565679): platelet derived growth factor subunit [K17386]
- ANGPT2 (103547367): angiopoietin 2 [K05466]
- IL6ST (103548204): interleukin 6 signal transducer [K05060]
- JAK2 (103554269): Janus kinase 2 [K04447; EC 2.7.10.2]
- STAT3 (103550364): signal transducer and activator of transcription 3 [K04692]
- GSK3B (103547424): glycogen synthase kinase 3 beta [K03083; EC 2.7.11.26]
- CTNNB1 (103552888): catenin beta 1 [K02105]
- TCF7 (103543120): transcription factor 7 (T-cell specific, HMG-box) [K02620]
- TCF7L1 (103548276): transcription factor 7 like 1 [K04490]
- TCF7L2 (103564289): transcription factor 7 like 2 [K04491]
- LEF1 (103557035): lymphoid enhancer binding factor 1 [K04492]
- CREB1 (103548908): cAMP responsive element binding protein 1 [K05870]
- MYC (103567860): v-myc avian myelocytomatosis viral oncogene homolog [K04377]

Compounds on the reference map, across all species
Calcium cation; Diacylglycerol; Phosphatidylethanolamine; D-myo-Inositol 1,4,5-trisphosphate; Phosphatidylinositol-3,4,5-trisphosphate

Related pathways
- MAPK signaling pathway; NF-kappa B signaling pathway; Cell cycle; p53 signaling pathway; Autophagy - animal; Endocytosis; PI3K-Akt signaling pathway; Apoptosis; Wnt signaling pathway; Complement and coagulation cascades; Toll-like receptor signaling pathway; JAK-STAT signaling pathway; Natural killer cell mediated cytotoxicity; TNF signaling pathway
